# Acarbose and validamycin biosynthesis - Virgibacillus necropolis
KEGG pathway vne00525
Organism: Virgibacillus necropolis (Prokaryotes > Bacteria > Bacilli > Virgibacillus)
Derived from the reference map by orthology, which does not show that the pathway is active here.
Class: Metabolism > Biosynthesis of other secondary metabolites

[Reactions]
  D-Glucose 1-phosphate => dTDP-glucose. dTTP + D-Glucose 1-phosphate <=> Diphosphate + dTDP-glucose (R02328, EC 2.7.7.24). Catalysed by glucose-1-phosphate thymidylyltransferase: rfbA (CFK40_06105).
  dTDP-glucose => dTDP-4-oxo-6-deoxy-D-glucose. dTDP-glucose <=> dTDP-4-oxo-6-deoxy-D-glucose + H2O (R06513, EC 4.2.1.46). Catalysed by dTDP-glucose 4,6-dehydratase: rfbB (CFK40_06100).
